Cobalamine/B12 biosynthesis in Acetobacterium woodii DSM 1030

Genome GCF_000247605.1 (Clostridia); 20 of 24 orthologous groups present.

- CysG, Uroporphyrinogen-III C-methyltransferase (COG0007; EC 2.1.1.107): AWO_RS19180 (WP_014357354.1, 805 aa)
  uroporphyrinogen III + 2 S-adenosyl-L-methionine = precorrin-2 + 2 S-adenosyl-L-homocysteine + H(+)
- CobF, Precorrin-2 methylase (COG2243; EC 2.1.1.130): AWO_RS15640 (WP_242825060.1, 243 aa)
  precorrin-2 + S-adenosyl-L-methionine = precorrin-3A + S-adenosyl-L-homocysteine + H(+)
- CobJ, Precorrin-3B methylase (COG1010; EC 2.1.1.131): AWO_RS15510 (WP_014357348.1, 245 aa)
  precorrin-3B + S-adenosyl-L-methionine = precorrin-4 + S-adenosyl-L-homocysteine + 3 H(+)
- CobM, Precorrin-4 methylase (COG2875; EC 2.1.1.133;EC 2.1.1.271): AWO_RS15520 (WP_041669143.1, 252 aa)
  precorrin-4 + S-adenosyl-L-methionine = precorrin-5 + S-adenosyl-L-homocysteine; Co-precorrin-4 + S-adenosyl-L-methionine = Co-precorrin-5A + S-adenosyl-L-homocysteine + H(+)
- CobK, Precorrin-6x reductase (COG2099; EC 1.3.1.54): AWO_RS05195 (WP_014355412.1, 260 aa), AWO_RS15505 (WP_014357347.1, 259 aa)
  precorrin-6B + NADP(+) = precorrin-6A + NADPH + 2 H(+)
- CobL, Precorrin-6B methylase 1 (COG2241; EC 2.1.1.132): AWO_RS15630 (WP_014357372.1, 208 aa)
  precorrin-6B + 2 S-adenosyl-L-methionine = precorrin-8X + 2 S-adenosyl-L-homocysteine + CO2 + 3 H(+)
- CobL, Precorrin-6B methylase 2 (COG2242; EC 2.1.1.132): AWO_RS15625 (WP_014357371.1, 192 aa)
  precorrin-6B + 2 S-adenosyl-L-methionine = precorrin-8X + 2 S-adenosyl-L-homocysteine + CO2 + 3 H(+)
- CobH, Precorrin-8X methylmutase CbiC/CobH (COG2082; EC 5.4.99.61): AWO_RS05285 (WP_014355430.1, 209 aa), AWO_RS15645 (WP_014357375.1, 209 aa)
  precorrin-8X + 3 H(+) = hydrogenobyrinate
- CobB, Cobyrinic acid a,c-diamide synthase (COG1797; EC 6.3.5.9;EC6.3.5.11): AWO_RS15655 (WP_145972731.1, 454 aa)
  hydrogenobyrinate + 2 L-glutamine + 2 ATP + 2 H2O = hydrogenobyrinate a,c-diamide + 2 L-glutamate + 2 ADP + 2 phosphate + 2 H(+); cob(II)yrinate + 2 L-glutamine + 2 ATP + 2 H2O = cob(II)yrinate a,c diamide + 2 L-glutamate + 2 ADP + 2 phosphate + 2 H(+)
- CobN, Cobalamin biosynthesis protein CobN, Mg-chelatase (COG1429; EC 6.6.1.2): AWO_RS05240 (WP_014355421.1, 1249 aa), AWO_RS05265 (WP_014355426.1, 1255 aa), AWO_RS05280 (WP_014355429.1, 1141 aa)
  hydrogenobyrinate a,c-diamide + Co(2+) + ATP + H2O = cob(II)yrinate a,c diamide + ADP + phosphate + 5 H(+)
- PduO, Cob(II)alamin adenosyltransferase (COG2096; EC 2.5.1.17): AWO_RS13280 (WP_014356936.1, 333 aa)
  (1) 2 cob(II)alamin + reduced [electron-transfer flavoprotein] + 2 ATP = 2 adenosylcob(III)alamin + 2 triphosphate + oxidized [electron-transfer flavoprotein] + 3 H(+). (2) 2 cob(II)yrinate a,c diamide + reduced [electron-transfer flavoprotein] + 2 ATP = 2 adenosylcob(III)yrinate a,c-diamide + 2 triphosphate + oxidized [electron-transfer flavoprotein] + 3 H(+)
- CobQ, Cobyric acid synthase (COG1492; EC 6.3.5.10): AWO_RS15500 (WP_014357346.1, 500 aa)
  adenosylcob(III)yrinate a,c-diamide + 4 L-glutamine + 4 ATP + 4 H2O = adenosylcob(III)yrate + 4 L-glutamate + 4 ADP + 4 phosphate + 4 H(+)
- CbiB, Cobalamin biosynthesis protein CobD/CbiB (COG1270; EC 6.3.1.10): AWO_RS15495 (WP_242825059.1, 337 aa)
  (1) (R)-1-aminopropan-2-yl phosphate + adenosylcob(III)yrate + ATP = adenosylcob(III)inamide phosphate + ADP + phosphate + H(+). (2) (R)-1-aminopropan-2-ol + adenosylcob(III)yrate + ATP = adenosylcob(III)inamide + ADP + phosphate + H(+)
- CobU, Adenosyl cobinamide kinase/adenosyl cobinamide phosphate guanylyltransferase (COG2087; EC 2.7.7.62;EC 2.7.1.156): AWO_RS15485 (WP_014357343.1, 184 aa)
  adenosylcob(III)inamide phosphate + GTP + H(+) = adenosylcob(III)inamide-GDP + diphosphate; (1) adenosylcob(III)inamide + GTP = adenosylcob(III)inamide phosphate + GDP + H(+). (2) adenosylcob(III)inamide + ATP = adenosylcob(III)inamide phosphate + ADP + H(+)
- CobS, Cobalamin synthase CobS (adenosylcobinamide-GDP ribazoletransferase) (COG0368; EC 2.7.8.26): AWO_RS09680 (WP_014356262.1, 257 aa)
  (1) alpha-ribazole + adenosylcob(III)inamide-GDP = adenosylcob(III)alamin + GMP + H(+). (2) alpha-ribazole 5'-phosphate + adenosylcob(III)inamide-GDP = adenosylcob(III)alamin 5'-phosphate + GMP + H(+)
- CbiK, Cobalamin biosynthesis protein CbiK, Co2+ chelatase (COG4822; EC 4.99.1.3): AWO_RS15525 (WP_014357351.1, 263 aa)
  (1) Co-sirohydrochlorin + 2 H(+) = sirohydrochlorin + Co(2+). (2) Co-precorrin-2 + 3 H(+) = precorrin-2 + Co(2+)
- CbiG, Cobalt-precorrin 5A hydrolase (COG2073; EC 3.7.1.12): AWO_RS15515 (WP_014357349.1, 351 aa)
  Co-precorrin-5A + H2O = Co-precorrin-5B + acetaldehyde + H(+)
- CbiD, Cobalt-precorrin-5B methyltransferase (COG1903; EC 2.1.1.195): AWO_RS15635 (WP_014357373.1, 381 aa)
  Co-precorrin-5B + S-adenosyl-L-methionine = Co-precorrin-6A + S-adenosyl-L-homocysteine
- CobT, NaMN:DMB phosphoribosyltransferase (COG2038; EC 2.4.2.21): AWO_RS01680 (WP_014354731.1, 350 aa), AWO_RS07520 (WP_014355848.1, 362 aa)
  5,6-dimethylbenzimidazole + nicotinate beta-D-ribonucleotide = alpha-ribazole 5'-phosphate + nicotinate + H(+)
- CbiZ, Adenosylcobinamide hydrolase (COG1865; EC 3.5.1.90): AWO_RS05230 (WP_014355419.1, 385 aa), AWO_RS05260 (WP_014355425.1, 363 aa)
  adenosylcob(III)inamide + H2O = (R)-1-aminopropan-2-ol + adenosylcob(III)yrate
Not found in this genome: CobT2 (COG4547), BtuR (COG2109), CobY (COG2266), SirB (COG2138)
